A KEGG organism pathway
Organism: Halomonas sp. R57-5 (Prokaryotes > Bacteria > other Gammaproteobacteria > Halomonas)
The steps and any description are KEGG's general ones. This genome's genes are matched to them by orthology.

Reactions
- alpha-Aminopropiononitrile => Alanine. alpha-Aminopropiononitrile + 2 H2O <=> Alanine + Ammonia (R03542, EC 3.5.5.1). Catalysed by nitrilase: HALO0519.
- gamma-Amino-gamma-cyanobutanoate => Glutamate. gamma-Amino-gamma-cyanobutanoate + 2 H2O <=> Glutamate + Ammonia (R01887, EC 3.5.5.1). Catalysed by nitrilase: HALO0519.
- L-Asparagine => L-Aspartate. L-Asparagine + H2O <=> L-Aspartate + Ammonia (R00485, EC 3.5.1.1). Catalysed by L-asparaginase: HALO2266, HALO0624, HALO1217.
- 3-Cyano-L-alanine => gamma-Glutamyl-beta-cyanoalanine. 3-Cyano-L-alanine + L-Glutamate <=> gamma-Glutamyl-beta-cyanoalanine + H2O (R03970, EC 2.3.2.2). Catalysed by gamma-glutamyltranspeptidase / glutathione hydrolase: HALO3616, HALO2253.
- 3-Aminopropiononitrile => gamma-Glutamyl-beta-aminopropiononitrile. 3-Aminopropiononitrile + L-Glutamate <=> gamma-Glutamyl-beta-aminopropiononitrile + H2O (R03971, EC 2.3.2.2). Catalysed by gamma-glutamyltranspeptidase / glutathione hydrolase: HALO3616, HALO2253.
- Glycine <=> L-Serine. 5,10-Methylenetetrahydrofolate + Glycine + H2O <=> Tetrahydrofolate + L-Serine (R00945, EC 2.1.2.1). Catalysed by glycine hydroxymethyltransferase: HALO0507, HALO3296.

This pathway is Cyanoamino acid metabolism - Halomonas sp. R57-5.
KEGG pathway ham00460
Class: Metabolism > Metabolism of other amino acids
